A KEGG organism pathway
Organism: Rickettsia felis (Prokaryotes > Bacteria > Alphaproteobacteria > Rickettsia)
Genes are placed on KEGG's reference pathway by orthology. The organism may not use every step.

[Interactions and regulation (reference wiring, genes placed by orthology)]
* lpxA activates KDO2-lipid A.

[Genes]
* htrA (RF_1166): Periplasmic serine protease [K04771; EC 3.4.21.107]
* tolC (RF_0985): Type I secretion outer membrane protein, TolC family [K12340]
* lpxA (RF_0006): Acyl-[acyl carrier protein]--UDP-N-acetylglucosamine O-acyltransferase [K00677; EC 2.3.1.129]

The pathway described above: Cationic antimicrobial peptide (CAMP) resistance - Rickettsia felis
KEGG pathway rfe01503
Class: Human Diseases > Drug resistance: antimicrobial
